RNA biosynthesis > RNA polymerase II-dependent transcription > transcription co-activation > TFIId complex > component SPT3/TAF13
Elaeis guineensis, MapMan bin assignment (PLAZA 5.0)

Identifier: 15.3.4.2.8
Parent bin: RNA biosynthesis > RNA polymerase II-dependent transcription > transcription co-activation > TFIId complex

Genes assigned to this bin (1):
- p5.00_sc00009_p0094
